Polycyclic aromatic hydrocarbon degradation in Brucella haematophila
Subsystem of 419474.10 (emmamglass/ProbioticsAndWomensHealth), a genome-scale metabolic model of Brucella haematophila. It holds 5 reactions and 3 genes.
The model file names no subsystems; reactions are grouped by the subsystem or pathway that their identifiers have in BiGG, VMH, KEGG or MetaCyc, so a group may be only a fragment of its pathway.
Gene identifiers with a prefix, such as tmo:TMO_2240, appear to be sequence matches in KEGG and can belong to other species.

reaction | equation | compartment | EC | gene rule | PMID
rxn07518_c: anthracene,NADH:oxygen oxidoreductase (1,2-hydroxylating) | Anthracene + NADH + O2 + H+ -> cis-1,2-Anthracenediol + NAD | cytosol | 1.14.12.12 | tmo:TMO_2240 | -
rxn16021_c: R09159 | Benzpyrene + NADH + O2 + H+ -> Benzo[a]pyrene-cis-9,10-dihydrodiol + NAD | cytosol | 1.14.12.12 | tmo:TMO_2240 | -
rxn11655_c: rxn11655 | Fluorene + NADH + O2 + H+ -> (+)-(1R,2S)-cis-3,4-Dihydroxy-3,4-dihyd + NAD | cytosol | 1.14.12.12 | tmo:TMO_2240 | -
rxn11654_c: Fluorene,Nadh:Oxygen Oxidoreductase | NADH + O2 + H+ + Fluorene -> 9-Fluorenol + H2O + NAD | cytosol | 1.14.-.-, 1.14.12.-, 1.14.12.12 | tmo:TMO_2240 | -
rxn03906_c: 1-Hydroxy-2-Naphthoate,Nadh:Oxygen Oxidoreductase (2-Hydroxylating, Decarboxylating) | 1-Hydroxy-2-naphthoate + NADH + O2 + 2 H+ -> 1,2-Naphthalenediol + H2O + NAD + CO2 | cytosol | 1.14.13.1, 1.14.13.135 | ops:A8A54_03245 or sld:T261_2093 | -

Genes: tmo:TMO_2240, ops:A8A54_03245, sld:T261_2093